EIF5A hypusination in Aspergillus fijiensis CBS 313.89

Class: Protein modification. Proteins placed by automatic annotation (unreviewed entries).

Member: deoxyhypusine monooxygenase (EC 1.14.99.29). Genes: LIA1 (BO72DRAFT_448602, A0A8G1RSC2)
  [eIF5A protein]-deoxyhypusine + AH2 + O2 = [eIF5A protein]-hypusine + A + H2O [RHEA:14101]
